Znf142
Organism: Mus musculus (translated from human by orthology)
Identifier: G5E869
Protein name: Zinc finger protein 142

Regulation collected from pathway and interaction resources:
Binding partners, no direction known: Mapk14 [SPIKE; PMID 20936779]